# Benzoate degradation - Sphingopyxis alaskensis
KEGG pathway sal00362
Organism: Sphingopyxis alaskensis (Prokaryotes > Bacteria > Alphaproteobacteria > Sphingopyxis)
Derived from the reference map by orthology, which does not show that the pathway is active here.
Class: Metabolism > Xenobiotics biodegradation and metabolism

## Reactions
* Cyclohexane-1-carboxylate => trans-4-Hydroxycyclohexanecarboxylate. Cyclohexane-1-carboxylate + 2 Reduced ferredoxin + Oxygen + 2 H+ <=> trans-4-Hydroxycyclohexanecarboxylate + 2 Oxidized ferredoxin + H2O (R13327, EC 1.14.15.40). Catalysed by 3-phenylpropionate/trans-cinnamate dioxygenase ferredoxin reductase component: Sala_1971; ferredoxin, 2Fe-2S: Sala_0845.
* 2-Hydroxy-2,4-pentadienoate => 4-Hydroxy-2-oxopentanoate. 2-Hydroxy-2,4-pentadienoate + H2O <=> 4-Hydroxy-2-oxopentanoate (R02601, EC 4.2.1.80). Catalysed by 2-keto-4-pentenoate hydratase: Sala_3044.
* 2-Hydroxymuconate <=> gamma-Oxalocrotonate (R03966, EC 5.3.2.6). Catalysed by 4-oxalocrotonate tautomerase: Sala_2346, Sala_2693.
* 2-Carboxy-2,5-dihydro-5-oxofuran-2-acetate <=> 2-Oxo-2,3-dihydrofuran-5-acetate. 2-Carboxy-2,5-dihydro-5-oxofuran-2-acetate <=> 2-Oxo-2,3-dihydrofuran-5-acetate + CO2 (R03470, EC 4.1.1.44). Catalysed by 4-carboxymuconolactone decarboxylase: Sala_2163.
* 3-Hydroxypimeloyl-CoA => 3-Oxopimeloyl-CoA. 3-Hydroxypimeloyl-CoA + NAD+ <=> 3-Oxopimeloyl-CoA + NADH + H+ (R05305, EC 1.1.1.35). Catalysed by 3-hydroxyacyl-CoA dehydrogenase: Sala_3068.
* Glutaryl-CoA => Crotonoyl-CoA. Glutaryl-CoA + Electron-transferring flavoprotein <=> Crotonoyl-CoA + Reduced electron-transferring flavoprotein + CO2 (R02488, EC 1.3.8.6). Catalysed by glutaryl-CoA dehydrogenase: Sala_2879.
* Crotonoyl-CoA => (S)-3-Hydroxybutanoyl-CoA. (S)-3-Hydroxybutanoyl-CoA <=> Crotonoyl-CoA + H2O (R03026, EC 4.2.1.17). Catalysed by enoyl-CoA hydratase: Sala_3055.
* (S)-3-Hydroxybutanoyl-CoA => Acetoacetyl-CoA. (S)-3-Hydroxybutanoyl-CoA + NADP+ <=> Acetoacetyl-CoA + NADPH + H+ (R01976, EC 1.1.1.157). Catalysed by 3-hydroxybutyryl-CoA dehydrogenase: Sala_3089.
* Acetoacetyl-CoA => Acetyl-CoA. 2 Acetyl-CoA <=> CoA + Acetoacetyl-CoA (R00238, EC 2.3.1.9). Catalysed by acetyl-CoA C-acetyltransferase: Sala_1637, Sala_1809, Sala_2896, Sala_3158, Sala_0781, Sala_1006, Sala_1244, Sala_0110, Sala_1005, Sala_2162.
